Organism: Yersinia ruckeri. Proteins placed by automatic annotation (unreviewed entries).

Sub-pathway: L-homoserine from L-aspartate
Step 1 of 3: aspartate kinase (EC 2.7.2.4). Genes: lysC (NCTC10476_02449, A0A085UB01)
  L-aspartate + ATP = 4-phospho-L-aspartate + ADP [RHEA:23776]
Step 1 of 3: aspartate kinase (EC 2.7.2.4); homoserine dehydrogenase (EC 1.1.1.3). Genes: metL (NCTC10476_02204, A0A085U3L4), thrA (NCTC10476_01532, A0A0A8V9D9)
  L-aspartate + ATP = 4-phospho-L-aspartate + ADP [RHEA:23776]
  L-homoserine + NAD(+) = L-aspartate 4-semialdehyde + NADH + H(+) [RHEA:15757]
  L-homoserine + NADP(+) = L-aspartate 4-semialdehyde + NADPH + H(+) [RHEA:15761]
Step 2 of 3: aspartate-semialdehyde dehydrogenase (EC 1.2.1.11). Genes: asd (NCTC10476_01930, A0A085U749)
  L-aspartate 4-semialdehyde + phosphate + NADP(+) = 4-phospho-L-aspartate + NADPH + H(+) [RHEA:24284]

Sub-pathway: L-methionine from L-homocysteine (MetE route)
Step 1 of 1: 5-methyltetrahydropteroyltriglutamate--homocysteine S-methyltransferase (EC 2.1.1.14). Genes: metE (NCTC10476_02346, A0A380QR03)
  5-methyltetrahydropteroyltri-L-glutamate + L-homocysteine = tetrahydropteroyltri-L-glutamate + L-methionine [RHEA:21196]

Sub-pathway: L-methionine from L-homocysteine (MetH route)
Step 1 of 1: methionine synthase (EC 2.1.1.13). Genes: metH (NCTC10476_02422, A0A380QRN0)
  (6S)-5-methyl-5,6,7,8-tetrahydrofolate + L-homocysteine = (6S)-5,6,7,8-tetrahydrofolate + L-methionine [RHEA:11172]

Sub-pathway: O-succinyl-L-homoserine from L-homoserine
Step 1 of 1: homoserine O-succinyltransferase (EC 2.3.1.46). Genes: metA (NCTC10476_02417, A0A085U333)
  L-homoserine + succinyl-CoA = O-succinyl-L-homoserine + CoA [RHEA:22008]

Pathway: L-methionine biosynthesis via de novo pathway (amino-acid biosynthesis) in Yersinia ruckeri.
